MapMan bin: RNA biosynthesis > RNA polymerase II-dependent transcription > RNA polymerase-II assembly and nuclear import > nuclear import factor (GPN3)
Species: Petunia axillaris
Database: MapMan bin assignment (PLAZA 5.0)
Identifier: 15.3.1.5
Parent bin: RNA biosynthesis > RNA polymerase II-dependent transcription > RNA polymerase-II assembly and nuclear import

Genes assigned to this bin (1):
- Peaxi162Scf00995g00325
